CTP biosynthesis via de novo pathway in Falco tinnunculus

Class: Pyrimidine metabolism. Proteins placed by automatic annotation (unreviewed entries).

Sub-pathway: CTP from UDP
Step 2 of 2: CTP synthase (glutamine hydrolyzing) (EC 6.3.4.2). Genes: ENSFTIG00000007451.1 (A0A8C4UE29), ENSFTIG00000014650.1 (A0A8C4V532)
  UTP + L-glutamine + ATP + H2O = CTP + L-glutamate + ADP + phosphate + 2 H(+) [RHEA:26426]
